Carbohydrate-active enzymes of one genome, by CAZy family (locus or protein name [GenBank protein]).
Glycoside Hydrolases (GH) in 28 proteins; GlycosylTransferases (GT) in 33 proteins; Carbohydrate Esterases (CE) in 17 proteins; Carbohydrate-Binding Modules (CBM) in 4 proteins

GH3 (1): KV112_01765 [UBR37065.1]
GH5 (3): KV112_05185 [UBR36055.1]; KV112_09000 [UBR36722.1]; KV112_03410 (fragment) [UBR37094.1]
GH6 (1): KV112_14330 [UBR33854.1]
GH13 (2): KV112_11945 (TreY) [UBR33420.1]; KV112_08000 [UBR36552.1]
GH15 (2): KV112_20190 [UBR34893.1]; KV112_08355 [UBR36613.1]
GH16 (1): KV112_02260 [UBR37073.1]
GH38 (1): KV112_04110 [UBR35871.1]
GH57 (1): KV112_14815 [UBR37291.1]
GH65 (1): KV112_17205 [UBR34364.1]
GH76 (1): KV112_02475 [UBR35581.1]
GH183 (3): KV112_07255 [UBR36421.1]; KV112_01105 [UBR35344.1]; KV112_20315 [UBR37382.1]
GHnc (9): KV112_12895 [UBR33591.1]; KV112_11250 [UBR33299.1]; KV112_08405 [UBR36623.1]; KV112_05735 [UBR36153.1]; KV112_00665 [UBR37044.1]; KV112_07585 [UBR36478.1]; KV112_00695 [UBR35273.1]; KV112_08120 [UBR37170.1]; KV112_06865 [UBR37147.1]
GT1 (1): KV112_13600 [UBR33715.1]
GT2 (7): KV112_20815 [UBR34991.1]; KV112_20735 [UBR34982.1]; KV112_11635 [UBR33363.1]; KV112_19880 [UBR34847.1]; KV112_16315 [UBR34209.1]; KV112_17785 (MftF) [UBR34465.1]; KV112_21095 [UBR35029.1]
GT4 (6): KV112_03205 (MshA) [UBR35710.1]; KV112_14820 [UBR33942.1]; KV112_20810 [UBR34990.1]; KV112_09495 [UBR36804.1]; KV112_01670 [UBR35444.1]; KV112_13075 [UBR33625.1]
GT20 (1): KV112_19110 [UBR34708.1]
GT28 (1): KV112_09635 (MurG) [UBR36829.1]
GT39 (1): KV112_05565 [UBR37128.1]
GT51 (3): KV112_21585 [UBR35116.1]; KV112_20160 (Pona2) [UBR34888.1]; KV112_21580 [UBR37403.1]
GT53 (3): KV112_21030 [UBR35018.1]; KV112_21025 [UBR35017.1]; KV112_21015 [UBR37393.1]
GT81 (1): KV112_06785 [UBR36341.1]
GT83 (1): KV112_10175 [UBR36912.1]
GT85 (1): KV112_21000 [UBR37392.1]
GT87 (2): KV112_06585 [UBR36305.1]; KV112_09530 [UBR36811.1]
GT89 (1): KV112_21080 (fragment) [UBR37394.1]
GT102 (2): KV112_20805 [UBR34989.1]; KV112_20820 [UBR34992.1]
GT119 (2): KV112_09630 (FtsW) [UBR36828.1]; KV112_00065 [UBR35169.1]
CE1 (4): KV112_11025 [UBR33257.1]; KV112_21070 [UBR35026.1]; KV112_21075 [UBR35027.1]; KV112_21370 [UBR35080.1]
CE4 (1): KV112_06020 [UBR36203.1]
CE5 (9): KV112_03220 [UBR35713.1]; KV112_08965 [UBR36715.1]; KV112_08520 [UBR36646.1]; KV112_09035 [UBR36729.1]; KV112_09040 [UBR36730.1]; KV112_16670 [UBR34266.1]; KV112_17500 [UBR34414.1]; KV112_20025 [UBR37375.1]; KV112_17495 [UBR37335.1]
CE9 (1): KV112_16880 (NagA) [UBR34304.1]
CE14 (2): KV112_06650 (MshB) [UBR36318.1]; KV112_05935 (McA) [UBR36187.1]
CBM2 (1): KV112_11295 [UBR33307.1]
CBM48+GH13 (2): KV112_11940 (GlgX) [UBR33419.1]; KV112_07460 (GlgB) [UBR37157.1]
CBM50 (1): KV112_10745 [UBR37227.1]

Name of this entry: Mycolicibacter sp. MYC123.